# Multi-process regulation > calcium-dependent signalling > SnRK2-interacting calcium sensor activities > SRC2-clade calcium sensor

Organism: Brachypodium distachyon
Source: MapMan bin assignment (PLAZA 5.0)

Genes assigned to this bin (1):
- LOC100829094 (uncharacterized LOC100829094)

Identifier: 27.7.3.4
Parent bin: Multi-process regulation > calcium-dependent signalling > SnRK2-interacting calcium sensor activities
